Triacylglycerol biosynthesis in Wallemia ichthyophaga EXF-994

Class: Glycerolipid metabolism. Proteins placed by automatic annotation (unreviewed entries).

Member: diacylglycerol O-acyltransferase (EC 2.3.1.20). Genes: J056_003530 (R9AL76)
  an acyl-CoA + a 1,2-diacyl-sn-glycerol = a triacyl-sn-glycerol + CoA [RHEA:10868]
